Spermine biosynthesis

Organism: Nicotiana attenuata
Source: Plant Reactome R-NAT-1119317; GO: spermine biosynthetic process (GO:0006597)

Inferred computationally, by protein orthology, from the curated rice pathway; names of forms and residue numbers follow that pathway's proteins.

Parent pathway: Amine and polyamine biosynthesis

Steps in order:

Reaction 1: Adenosylmethionine decarboxylase
AdoMet => CO2 + dc-AdoMet
Location: cytosol
Catalysed by: LOC109234538, adenosylmethionine decarboxylase activity (EC 4.1.1.50)
Where:
  AdoMet = S-adenosyl-L-methionine zwitterion
  dc-AdoMet = S-adenosylmethioninaminium
Leads to: step 2
Leads on, in another pathway, to: Spermidine synthase (in Spermidine biosynthesis)

Reaction 2: Spermine synthase
dc-AdoMet + SPM => 5'-methylthioadenosine + SPN
Location: cytosol
Catalysed by: SPMS, spermine synthase activity (EC 2.5.1.22)
Where:
  SPM = spermidine(3+)
  5'-methylthioadenosine = 5'-S-methyl-5'-thioadenosine
  SPN = spermine(4+)

Genes (2): LOC109234538, SPMS